Protein modification > phosphorylation > protein serine/threonine phosphatase superfamily > PPP Fe-Zn-dependent phosphatase families > PPKL-class phosphatase (BSU/BSL)
Schrenkiella parvula, MapMan bin assignment (PLAZA 5.0)

Identifier: 18.4.25.1.7
Parent bin: Protein modification > phosphorylation > protein serine/threonine phosphatase superfamily > PPP Fe-Zn-dependent phosphatase families

Genes assigned to this bin (4):
Sp1g37490, Sp6g03110, Sp1g07070, Sp4g10010
